Quorum sensing - Streptococcus salivarius CCHSS3
KEGG pathway ssr02024
Organism: Streptococcus salivarius CCHSS3 (Prokaryotes > Bacteria > Bacilli > Streptococcus)
Genes are placed on KEGG's reference pathway by orthology. The organism may not use every step.
Class: Cellular Processes > Cellular community - prokaryotes

Interactions and regulation (reference wiring, genes placed by orthology)
* hk13 group (hk13, fasC, fasB, SALIVB_0469 [agrC], SALIVB_1640 [agrC], SALIVB_1794 [agrC], SALIVB_1953 [agrC], SALIVB_1065 [agrC], SALIVB_1066 [agrC], SALIVB_1828 [agrC], SALIVB_1950 [agrC], SALIVB_1952 [agrC]) activates rr09 group (rr09, agrA, SALIVB_1641 [agrA], SALIVB_1949 [agrA], SALIVB_1793 [agrA], SALIVB_0480 [agrA]) by phosphorylation.
* rr09 group induces expression of rr09 group and hk13 group.
* Oxygen activates ciaH.
* ciaH activates ciaR by phosphorylation.
* plcR induces expression of SALIVB_0168 [comX1_2].
* rr09 group induces expression of comA.
* luxS is linked to R-THMF (relation type not given).
* hk04 activates rr04 by phosphorylation.
* rr04 induces expression of hk04, rr04, srtF, nisE and nisG.

Genes
* luxS (SALIVB_0398): S-ribosylhomocysteine lyase (autoinducer-2 production protein luxS) (AI-2 synthesis protein) [K07173; EC 4.4.1.21]
* trpE (SALIVB_1692): anthranilate synthase component 1 (Anthranilate synthase component I) [K01657; EC 4.1.3.27]
* trpG (SALIVB_1691): anthranilate synthase component II (Glutamine amido-transferase) [K01658; EC 4.1.3.27]
* aroF (SALIVB_1853): phospho-2-dehydro-3-deoxyheptonate aldolase, Tyr-sensitive (Phospho-2-keto-3-deoxyheptonate aldolase) (DAHP synthetase) (3-deoxy-D-arabino-heptulosonate 7-phosphate synthase) [K01626; EC 2.5.1.54]
* SALIVB_1854: phospho-2-dehydro-3-deoxyheptonate aldolase, Tyr-sensitive (Phospho-2-keto-3-deoxyheptonate aldolase) (DAHP synthetase) (3-deoxy-D-arabino-heptulosonate 7-phosphate synthase) [K01626; EC 2.5.1.54]
* livJ (SALIVB_0357): branched-chain amino acid ABC uptake transporter substrate-binding protein [K01999]
* livH (SALIVB_0358): branched-chain amino acid ABC uptake transporter membrane-spanning protein [K01997]
* SALIVB_0359: uncharacterized ABC-type transport system,permease component [K01998]
* SALIVB_0360: ABC-type branched-chain amino acid transport system, ATPase component [K01995]
* SALIVB_0361: ABC-type branched-chain amino acid transport system, ATPase component [K01996]
* SALIVB_0469: hypothetical protein [K07706; EC 2.7.13.3]
* hk13 (SALIVB_0481): histidine kinase [K07706; EC 2.7.13.3]
* fasC (SALIVB_1827): putative histidine kinase (Sensory transduction protein kinase) [K07706; EC 2.7.13.3]
* SALIVB_1640: histidine kinase [K07706; EC 2.7.13.3]
* SALIVB_1794: hypothetical protein [K07706; EC 2.7.13.3]
* fasB (SALIVB_1951): sensor histidine kinase [K07706; EC 2.7.13.3]
* SALIVB_1953: putative histidine kinase (Sensory transduction protein kinase) [K07706; EC 2.7.13.3]
* SALIVB_1065: hypothetical protein [K07706; EC 2.7.13.3]
* SALIVB_1066: hypothetical protein [K07706; EC 2.7.13.3]
* SALIVB_1828: putative histidine kinase (Sensory transduction protein kinase) [K07706; EC 2.7.13.3]
* SALIVB_1950: putative histidine kinase (Sensory transduction protein kinase) [K07706; EC 2.7.13.3]
* SALIVB_1952: hypothetical protein [K07706; EC 2.7.13.3]
* SALIVB_1641: accessory gene regulator protein A [K07707]
* SALIVB_1949: response regulator [K07707]
* SALIVB_1793: response regulator (Homolog to BlpR Spn) [K07707]
* rr09 (SALIVB_0470): response regulator (homolog to BlpR Spn) [K07707]
* agrA (SALIVB_0478): accessory gene regulator protein A [K07707]
* SALIVB_0480: response regulator (Homolog to BlpR Spn) [K07707]
* SALIVB_1791: uncharacterized conserved protein [K20341]
* ciaH (SALIVB_0861): sensor protein ciaH [K14982; EC 2.7.13.3]
* ciaR (SALIVB_0860): transcriptional regulatory protein ciaR [K14983]
* amiA3 (SALIVB_0566): oligopeptide ABC uptake transporter substrate-binding protein [K15580]
* SALIVB_1956: oligopeptide ABC transporter substrate-binding protein [K15580]
* SALIVB_0567: oligopeptide ABC uptake transporter substrate-binding protein [K15580]
* amiC (SALIVB_0568): oligopeptide ABC uptake transporter membrane-binding protein [K15581]
* SALIVB_0569: ABC-type dipeptide/oligopeptide/nickel transport system, permease component [K15582]
* SALIVB_0570: ABC-type dipeptide/oligopeptide/nickel transport system, ATPase component [K15583]
* amiF1 (SALIVB_0571): oligopeptide ABC uptake transporter ATP-binding protein [K10823]
* plcR (SALIVB_0288): transcriptional regulator [K20342]
* SALIVB_0168: comX [K12296]
* comA (SALIVB_0289): transport/processing ATP-binding protein comA [K20344]
* SALIVB_0211: positive transcriptional regulator MutR family [K20373]
* SALIVB_0762: positive transcriptional regulator MutR family [K20373]
* SALIVB_1670: positive transcriptional regulator MutR family [K20374]
* SALIVB_0265: preprotein translocase subunit YidC [K03217]
* SALIVB_1943: preprotein translocase subunit YidC [K03217]
* secE (SALIVB_0231): preprotein translocase SecE subunit [K03073]
* SALIVB_1449: preprotein translocase subunit SecG [K03075]
* secY (SALIVB_0631): preprotein translocase SecY subunit [K03076]
* SALIVB_2041: preprotein translocase SecY subunit [K03076]
* SALIVB_0214: hypothetical protein [K03210]
* SALIVB_1855: protein translocase subunit secA [K03070; EC 7.4.2.8]
* secA (SALIVB_0635): protein translocase subunit secA [K03070; EC 7.4.2.8]
* ftsY (SALIVB_0577): signal recognition particle receptor (Docking protein) [K03110]
* SALIVB_0918: signal recognition particle subunit FFH/SRP54 (Srp54) [K03106; EC 3.6.5.4]
* hk04 (SALIVB_0932): sensor protein [K20487; EC 2.7.13.3]
* rr04 (SALIVB_0931): response regulator (Homolog to spaR Bsu & DvnR Cdi) [K20488]
* srtF (SALIVB_0927): lantibiotic transport ATP-binding protein srtF [K20490]
* nisE (SALIVB_0928): nisE [K20491]
* nisG (SALIVB_0929): nisG [K20492]
